DNA replication - Hydrogenobaculum sp. Y04AAS1
KEGG pathway hya03030
Organism: Hydrogenobaculum sp. Y04AAS1 (Prokaryotes > Bacteria > Aquificota > Hydrogenobaculum)
Derived from the reference map by orthology, which does not show that the pathway is active here.
Class: Genetic Information Processing > Replication and repair

A complex network of interacting proteins and enzymes is required for DNA replication. Generally, DNA replication follows a multistep enzymatic pathway. At the DNA replication fork, a DNA helicase (DnaB or MCM complex) precedes the DNA synthetic machinery and unwinds the duplex parental DNA in cooperation with the SSB or RPA. On the leading strand, replication occurs continuously in a 5 to 3 direction, whereas on the lagging strand, DNA replication occurs discontinuously by synthesis and joining of short Okazaki fragments. In prokaryotes, the leading strand replication apparatus consists of a DNA polymerase (pol III core), a sliding clamp (beta), and a clamp loader (gamma delta complex). The DNA primase (DnaG) is needed to form RNA primers. Normally, during replication of the lagging-strand DNA template, an RNA primer is removed either by an RNase H or by the 5 to 3 exonuclease activity of DNA pol I, and the DNA ligase joins the Okazaki fragments. In eukaryotes, three DNA polymerases (alpha, delta, and epsilon) have been identified. DNA primase forms a permanent complex with DNA polymerase alpha. PCNA and RFC function as a clamp and a clamp loader. FEN 1 and RNase H1 remove the RNA from the Okazaki fragments and DNA ligase I joins the DNA.

Genes
HY04AAS1_0417: DNA polymerase III, epsilon subunit [K02342; EC 2.7.7.7]
HY04AAS1_1612: DNA polymerase III, alpha subunit [K02337; EC 2.7.7.7]
HY04AAS1_1334: DNA polymerase III, subunits gamma and tau [K02343; EC 2.7.7.7]
HY04AAS1_0203: DNA polymerase III delta' subunit [K02341; EC 2.7.7.7]
HY04AAS1_0828: DNA polymerase III delta [K02340; EC 2.7.7.7]
HY04AAS1_1088: DNA polymerase III, beta subunit [K02338; EC 2.7.7.7]
HY04AAS1_0129: replicative DNA helicase [K02314; EC 5.6.2.3]
HY04AAS1_1531: DNA primase [K02316; EC 2.7.7.101]
HY04AAS1_0450: single-strand binding protein [K03111]
HY04AAS1_0660: Ribonuclease H [K03469; EC 3.1.26.4]
HY04AAS1_1045: Ribonuclease H [K03470; EC 3.1.26.4]
HY04AAS1_0894: DNA ligase, NAD-dependent [K01972; EC 6.5.1.2]
